A KEGG organism pathway
Organism: Verminephrobacter eiseniae (Prokaryotes > Bacteria > Betaproteobacteria > Verminephrobacter)
The steps and any description are KEGG's general ones. This genome's genes are matched to them by orthology.

## Genes
Veis_1472: 5-formyltetrahydrofolate cyclo-ligase [K01934; EC 6.3.3.2]
Veis_3173: dihydrofolate reductase [K00287; EC 1.5.1.3]
Veis_4246: serine hydroxymethyltransferase [K00600; EC 2.1.2.1]
Veis_3172: thymidylate synthase [K00560; EC 2.1.1.45]
Veis_0014: methionine synthase (B12-dependent) [K00548; EC 2.1.1.13]
Veis_1195: methionine synthase (B12-dependent) [K00548; EC 2.1.1.13]

Name of this pathway: Folate transport and metabolism - Verminephrobacter eiseniae
KEGG pathway vei04981
Class: Organismal Systems > Digestive system
